A KEGG organism pathway
Organism: Methylomonas stagni (Prokaryotes > Bacteria > other Gammaproteobacteria > Methylomonas)
The steps and any description are KEGG's general ones. This genome's genes are matched to them by orthology.
Only part of this genome's gene assignments is listed here.

Reactions
- L-Tyrosine <=> 3-(4-Hydroxyphenyl)pyruvate. L-Tyrosine + 2-Oxoglutarate <=> 3-(4-Hydroxyphenyl)pyruvate + L-Glutamate (R00734, EC 2.6.1.9). Catalysed by histidinol-phosphate aminotransferase: hisC (ACP4CD_05200), hisC (ACP4CD_15255).

The pathway described above: Novobiocin biosynthesis - Methylomonas stagni
KEGG pathway msta00401
Class: Metabolism > Biosynthesis of other secondary metabolites
